Membrane Metabolism in Thalassobius gelatinovorus CECT 4357
Subsystem of EMBL GEMs Thalassobius gelatinovorus CECT 4357, a genome-scale metabolic model of Thalassobius gelatinovorus CECT 4357. It holds 10 reactions and 1 gene.
The model file names no subsystems; reactions are grouped by the subsystem or pathway that their identifiers have in BiGG, VMH, KEGG or MetaCyc, so a group may be only a fragment of its pathway.

- 3 H+ + (S)-Methylmalonyl-CoA + 2 Nicotinamide adenine dinucleotide phosphate - reduced + Arachidic acid -> CO2 + Coenzyme A + H2O + 2 Nicotinamide adenine dinucleotide phosphate + Methyl behenic acid in the cytosol. FASm220, encoded by WP_058262589.1.
- 3 H+ + (S)-Methylmalonyl-CoA + 2 Nicotinamide adenine dinucleotide phosphate - reduced + Methyl behenic acid -> CO2 + Coenzyme A + H2O + 2 Nicotinamide adenine dinucleotide phosphate + Dimethyl lignoceric acid in the cytosol. FASm240, encoded by WP_058262589.1.
- 3 H+ + (S)-Methylmalonyl-CoA + 2 Nicotinamide adenine dinucleotide phosphate - reduced + Dimethyl lignoceric acid -> CO2 + Coenzyme A + H2O + 2 Nicotinamide adenine dinucleotide phosphate + Tri-methyl hexacosanoate in the cytosol. FASm260, encoded by WP_058262589.1.
- 3 H+ + (S)-Methylmalonyl-CoA + 2 Nicotinamide adenine dinucleotide phosphate - reduced + Tri-methyl hexacosanoate -> CO2 + Coenzyme A + H2O + 2 Nicotinamide adenine dinucleotide phosphate + Tetra-methyl octacosanoate in the cytosol. FASm280, encoded by WP_058262589.1.
- 2 H+ + 2 Tetra-methyl octacosanoate + Phthiocerol A -> 2 H2O + Phthiocerol dimycocerosate A (Mtb) in the cytosol. PDIMAS, no gene assigned.
- 5 L Glutamyl L alanine -> L-Alanine + 5-Oxoproline in the cytosol. GGLUCT2, no gene assigned.
- 14 H+ + 2 Malonyl-CoA + 2 (S)-Methylmalonyl-CoA + 10 Nicotinamide adenine dinucleotide phosphate - reduced + Eicosanoyl-ACP (n-C20:0) -> 2 CO2 + 4 Coenzyme A + 5 H2O + 10 Nicotinamide adenine dinucleotide phosphate + Phthiocerol precursor bound ACP in the cytosol. PREPTHS, no gene assigned.
- H2O + Phthiocerol precursor bound ACP -> Acyl carrier protein + H+ + Phthiocerol precursor in the cytosol. PREPHACPH, no gene assigned.
- H+ + Phthiocerol precursor -> CO2 + Phthiodolone in the cytosol. PHTHDLS, no gene assigned.
- S-Adenosyl-L-methionine + Nicotinamide adenine dinucleotide phosphate - reduced + Phthiodolone -> S-Adenosyl-L-homocysteine + Nicotinamide adenine dinucleotide phosphate + Phthiocerol A in the cytosol. PHTHS, no gene assigned.